Organism: Medicago truncatula
Source: MapMan bin assignment (PLAZA 5.0)

Transporter (5):
Medtr4g071390, Medtr4g071445, Medtr4g071465, Medtr4g071370, Medtr4g071420

MapMan bin: Phytohormone action > salicylic acid > transport
Identifier: 11.8.4
Parent bin: Phytohormone action > salicylic acid
Child terms with annotated genes: Phytohormone action > salicylic acid > transport > salicylic acid transporter (EDS5) (5)
